L-lysine degradation via saccharopine pathway in Pacificimonas flava

Class: Amino-acid degradation. Proteins placed by automatic annotation (unreviewed entries).

Sub-pathway: glutaryl-CoA from L-lysine
Step 6 of 6: dihydrolipoyllysine-residue succinyltransferase (EC 2.3.1.61). Genes: C725_1780 (M2SBJ2), B5C34_01090 (A0A219B1E7)
  N(6)-[(R)-dihydrolipoyl]-L-lysyl-[protein] + succinyl-CoA = N(6)-[(R)-S(8)-succinyldihydrolipoyl]-L-lysyl-[protein] + CoA [RHEA:15213]
